L-serine biosynthesis in Komagataella phaffii GS115

Class: Amino-acid biosynthesis. Proteins placed by automatic annotation (unreviewed entries).

Sub-pathway: L-serine from 3-phospho-D-glycerate
Step 1 of 3: phosphoglycerate dehydrogenase (EC 1.1.1.95); 2-oxoglutarate reductase (EC 1.1.1.399). Genes: PAS_chr2-1_0657 (C4R1C8)
  (2R)-3-phosphoglycerate + NAD(+) = 3-phosphooxypyruvate + NADH + H(+) [RHEA:12641]
  (R)-2-hydroxyglutarate + NAD(+) = 2-oxoglutarate + NADH + H(+) [RHEA:49612]
Step 2 of 3: phosphoserine transaminase (EC 2.6.1.52). Genes: PAS_chr3_0566 (C4R4X8)
  O-phospho-L-serine + 2-oxoglutarate = 3-phosphooxypyruvate + L-glutamate [RHEA:14329]
  4-(phosphooxy)-L-threonine + 2-oxoglutarate = (R)-3-hydroxy-2-oxo-4-phosphooxybutanoate + L-glutamate [RHEA:16573]

Not placed at a step:
Other members. Genes: PAS_chr4_0285 (C4R7E7)
